Pathway: Protein processing in endoplasmic reticulum - Methylorubrum extorquens DM4
KEGG pathway mdi04141
Organism: Methylorubrum extorquens DM4 (Prokaryotes > Bacteria > Alphaproteobacteria > Methylorubrum)
Derived from the reference map by orthology, which does not show that the pathway is active here.
Class: Genetic Information Processing > Folding, sorting and degradation

[Genes]
* htpG (METDI1507): chaperone Hsp90, heat shock protein C 62.5 [K04079]
* METDI0256: putative molecular chaperone, heat shock Hsp20 family [K13993]
* METDI1609: putative small heat shock protein (HSP20) family [K13993]
* METDI1633: putative molecular chaperone, heat shock Hsp20 family [K13993]
* METDI1637: putative molecular chaperone, heat shock Hsp20 family [K13993]
* METDI4302: putative molecular chaperone, heat shock Hsp20 family [K13993]
* METDI4519: putative molecular chaperone, heat shock Hsp20 family [K13993]
